Aromatic Compounds Degradation, B Ketoadipate pathway in Halomonas desiderata SP1
Subsystem of EMBL GEMs Halomonas desiderata SP1, a genome-scale metabolic model of Halomonas desiderata SP1. It holds 12 reactions and 17 genes.
The model file names no subsystems; reactions are grouped by the subsystem or pathway that their identifiers have in BiGG, VMH, KEGG or MetaCyc, so a group may be only a fragment of its pathway.

reaction | equation | compartment | EC | gene rule | PMID
4HBHYOX: 4 hydroxybenzoate NADPHoxygen oxidoreductase  3 hydroxylating | 4-Hydroxybenzoate + H+ + NADPH + O2 → H2O + NADP+ + 3,4-Dihydroxybenzoate | cytosol | 1.14.13.33 | WP_086508579.1 | -
PCADYOX: Protocatechuate 3 4 dioxygenase | O2 + 3,4-Dihydroxybenzoate → 2 H+ + Cis,cis-Butadiene-1,2,4-tricarboxylate | cytosol | 1.13.11.3 | WP_086508605.1 and WP_086508606.1 | -
MUCCY_kt: MUCCY kt | H+ + Cis,cis-Butadiene-1,2,4-tricarboxylate → 4-Carboxymuconolactone | cytosol | 5.5.1.2 | WP_086508615.1 | -
4CMLCL_kt: 4CMLCL kt | H+ + 4-Carboxymuconolactone → CO2 + 5-Oxo-4,5-dihydrofuran-2-acetate | cytosol | 4.1.1.44 | C4S71_RS06065 [WP_086508279_1] | -
MUCLI: Mucolactone isomerase | Mucolactone ⇌ 5-Oxo-4,5-dihydrofuran-2-acetate | cytosol | 5.3.3.4 | WP_086511712.1 | -
OXOAEL: 3-oxoadipate enol-lactone hydrolase | H2O + 5-Oxo-4,5-dihydrofuran-2-acetate → H+ + 3-Oxoadipate | cytosol | 3.1.1.24 | WP_086508611.1 | -
3OADPCOAT: 3-oxoadipate CoA-transferase | Succinyl-CoA + 3-Oxoadipate → 3-Oxoadipyl-CoA + Succinate | cytosol | 2.8.3.6 | - | -
BZ12DOX: Benzoate 1,2-dioxygenase | H+ + NADH + O2 + Benzoate → NAD+ + Cis-1,2-Dihydroxycyclohexa-3,5-diene-1-carboxylate | cytosol | 1.14.12.10 | (WP_086511548.1 and WP_086511938.1) or (WP_086511938.1 and WP_086511958.1 and WP_086511961.1) | -
BZDIOLDH: 1,2-dihydrodihydroxybenzoate dehydrogenase | NAD+ + Cis-1,2-Dihydroxycyclohexa-3,5-diene-1-carboxylate → CO2 + NADH + Catechol | cytosol | 1.3.1.25 | WP_086511939.1 | -
CATDOX: Catechol 1,2-dioxygenase; | O2 + Catechol → 2 H+ + Cis,cis-Muconate | cytosol | 1.13.11.1 | WP_086509475.1 or WP_086511962.1 | -
MUCCYCI: Muconate cycloisomerase | H+ + Cis,cis-Muconate ⇌ Mucolactone | cytosol | 5.5.1.1 | WP_086511713.1 | -
VNTDM: Vanillateoxygen oxidoreductase  demethylating | H+ + NADH + O2 + Vanillate → Formaldehyde + H2O + NAD+ + 3,4-Dihydroxybenzoate | cytosol | 1.14.13.82 | WP_086509209.1 and C4S71_RS16915 [WP_086510654_1] | -